L-valine degradation in Cyprinodon variegatus

Class: Amino-acid degradation. Proteins placed by automatic annotation (unreviewed entries).

Member: 3-hydroxyisobutyrate dehydrogenase (EC 1.1.1.31). Genes: ENSCVAG00000010129.1 (A0A3Q2DZJ7), ENSCVAG00000012164.1 (A0A3Q2E582)
  3-hydroxy-2-methylpropanoate + NAD(+) = 2-methyl-3-oxopropanoate + NADH + H(+) [RHEA:17681]
Member: 3-hydroxyisobutyryl-CoA hydrolase (EC 3.1.2.4). Genes: ENSCVAG00000022738.1 (A0A3Q2EJ06)
  3-hydroxy-2-methylpropanoyl-CoA + H2O = 3-hydroxy-2-methylpropanoate + CoA + H(+) [RHEA:20888]
